Pathway: Valine, leucine and isoleucine biosynthesis - Pseudomonas piscis
KEGG pathway ppii00290
Organism: Pseudomonas piscis (Prokaryotes > Bacteria > other Gammaproteobacteria > Pseudomonas)
Projected from a reference pathway through KEGG orthologs, so not all of it need apply to this organism.
Class: Metabolism > Amino acid metabolism

Valine/isoleucine biosynthesis, pyruvate => valine / 2-oxobutanoate => isoleucine (module M00019, complete in this genome):
Step 1: Pyruvate => (S)-2-Acetolactate. (S)-2-Acetolactate + CO2 <=> 2 Pyruvate (R00226, EC 2.2.1.6). Catalysed by acetolactate synthase I/II/III large subunit: QL104_24585, QL104_25675, QL104_26750, QL104_31055; acetolactate synthase I/III small subunit: ilvN (QL104_26745).
Step 2: (S)-2-Acetolactate <=> 3-Hydroxy-3-methyl-2-oxobutanoic acid (R05071, EC 1.1.1.86). Catalysed by ketol-acid reductoisomerase: ilvC (QL104_26740).
Step 3: 3-Hydroxy-3-methyl-2-oxobutanoic acid <=> (R)-2,3-Dihydroxy-3-methylbutanoate. (R)-2,3-Dihydroxy-3-methylbutanoate + NADP+ <=> 3-Hydroxy-3-methyl-2-oxobutanoic acid + NADPH + H+ (R04440, EC 1.1.1.86). Catalysed by ketol-acid reductoisomerase: ilvC.
  Alternative to steps 2-3: (S)-2-Acetolactate => (R)-2,3-Dihydroxy-3-methylbutanoate. (R)-2,3-Dihydroxy-3-methylbutanoate + NADP+ <=> (S)-2-Acetolactate + NADPH + H+ (R04439, EC 1.1.1.86). Catalysed by ketol-acid reductoisomerase: ilvC.
Step 4: (R)-2,3-Dihydroxy-3-methylbutanoate => 3-Methyl-2-oxobutanoic acid. (R)-2,3-Dihydroxy-3-methylbutanoate <=> 3-Methyl-2-oxobutanoic acid + H2O (R04441, EC 4.2.1.9). Catalysed by dihydroxy-acid dehydratase: ilvD (QL104_29710).
Step 5: 3-Methyl-2-oxobutanoic acid => L-Valine. L-Valine + 2-Oxoglutarate <=> 3-Methyl-2-oxobutanoic acid + L-Glutamate (R01214, EC 2.6.1.42). Catalysed by branched-chain amino acid aminotransferase: QL104_13305.
Step 6: New starting compound: 2-Oxobutanoate => (S)-2-Aceto-2-hydroxybutanoate. Pyruvate + 2-Oxobutanoate <=> (S)-2-Aceto-2-hydroxybutanoate + CO2 (R08648, EC 2.2.1.6). Catalysed by acetolactate synthase I/II/III large subunit: QL104_24585, QL104_25675, QL104_26750, QL104_31055; acetolactate synthase I/III small subunit: ilvN.
Step 7: (S)-2-Aceto-2-hydroxybutanoate <=> (R)-3-Hydroxy-3-methyl-2-oxopentanoate (R05069, EC 1.1.1.86). Catalysed by ketol-acid reductoisomerase: ilvC.
Step 8: (R)-3-Hydroxy-3-methyl-2-oxopentanoate <=> (R)-2,3-Dihydroxy-3-methylpentanoate. (R)-2,3-Dihydroxy-3-methylpentanoate + NADP+ <=> (R)-3-Hydroxy-3-methyl-2-oxopentanoate + NADPH + H+ (R05068, EC 1.1.1.86). Catalysed by ketol-acid reductoisomerase: ilvC.
Step 9: (R)-2,3-Dihydroxy-3-methylpentanoate => (S)-3-Methyl-2-oxopentanoic acid. (R)-2,3-Dihydroxy-3-methylpentanoate <=> (S)-3-Methyl-2-oxopentanoic acid + H2O (R05070, EC 4.2.1.9). Catalysed by dihydroxy-acid dehydratase: ilvD.
Step 10: (S)-3-Methyl-2-oxopentanoic acid => L-Isoleucine. L-Isoleucine + 2-Oxoglutarate <=> (S)-3-Methyl-2-oxopentanoic acid + L-Glutamate (R02199, EC 2.6.1.42). Catalysed by branched-chain amino acid aminotransferase: QL104_13305.

Leucine biosynthesis, 2-oxoisovalerate => 2-oxoisocaproate (module M00432, complete in this genome):
Step 1: 3-Methyl-2-oxobutanoic acid + Acetyl-CoA => alpha-Isopropylmalate. alpha-Isopropylmalate + CoA <=> Acetyl-CoA + 3-Methyl-2-oxobutanoic acid + H2O (R01213, EC 2.3.3.13). Catalysed by 2-isopropylmalate synthase: leuA (QL104_25315).
Step 2: alpha-Isopropylmalate <=> (2R,3S)-3-Isopropylmalate. alpha-Isopropylmalate <=> 2-Isopropylmaleate + H2O (R03968, EC 4.2.1.33). Catalysed by 3-isopropylmalate/(R)-2-methylmalate dehydratase large subunit: leuC (QL104_10850); 3-isopropylmalate/(R)-2-methylmalate dehydratase small subunit: leuD (QL104_10855). Then: (2R,3S)-3-Isopropylmalate <=> 2-Isopropylmaleate + H2O (R04001, EC 4.2.1.33). Catalysed by 3-isopropylmalate/(R)-2-methylmalate dehydratase large subunit: leuC; 3-isopropylmalate/(R)-2-methylmalate dehydratase small subunit: leuD.
Step 3: (2R,3S)-3-Isopropylmalate => 4-Methyl-2-oxopentanoate. (2R,3S)-3-Isopropylmalate + NAD+ <=> (2S)-2-Isopropyl-3-oxosuccinate + NADH + H+ (R04426, EC 1.1.1.85). Catalysed by 3-isopropylmalate dehydrogenase: leuB (QL104_10865). Then: 4-Methyl-2-oxopentanoate + CO2 <=> (2S)-2-Isopropyl-3-oxosuccinate (R01652). Non-enzymatic.

Isoleucine biosynthesis, pyruvate => 2-oxobutanoate (module M00535, partly present):
Step 1: Pyruvate => (R)-2-Methylmalate. Reaction R07399. No gene is listed for this step.
Step 2: (R)-2-Methylmalate => 2-Methylmaleate. (R)-2-Methylmalate <=> 2-Methylmaleate + H2O (R03896, EC 4.2.1.35). Catalysed by 3-isopropylmalate/(R)-2-methylmalate dehydratase large subunit: leuC; 3-isopropylmalate/(R)-2-methylmalate dehydratase small subunit: leuD.
Step 3: 2-Methylmaleate => D-erythro-3-Methylmalate. 2-Methylmaleate + H2O <=> D-erythro-3-Methylmalate (R03898, EC 4.2.1.35). Catalysed by 3-isopropylmalate/(R)-2-methylmalate dehydratase large subunit: leuC; 3-isopropylmalate/(R)-2-methylmalate dehydratase small subunit: leuD.
Step 4: D-erythro-3-Methylmalate => 2-Oxobutanoate. 2-Oxobutanoate + CO2 + NADH + H+ <=> D-erythro-3-Methylmalate + NAD+ (R00994, EC 1.1.1.85). Catalysed by 3-isopropylmalate dehydrogenase: leuB.

Further reactions:
  L-Threonine => 2-Oxobutanoate. L-Threonine <=> 2-Oxobutanoate + Ammonia (R00996, EC 4.3.1.19). Catalysed by threonine dehydratase: ilvA (QL104_29850).
  3-Methyl-2-oxobutanoic acid <=> L-Valine. L-Valine + Pyruvate <=> 3-Methyl-2-oxobutanoic acid + L-Alanine (R01215, EC 2.6.1.66). Catalysed by alanine-synthesizing transaminase: QL104_21980.
  3-Methyl-2-oxobutanoic acid => L-Valine. L-Valine + H2O + NAD+ <=> 3-Methyl-2-oxobutanoic acid + Ammonia + NADH + H+ (R01434, EC 1.4.1.9). Catalysed by leucine dehydrogenase: QL104_04910.
  (S)-3-Methyl-2-oxopentanoic acid => L-Isoleucine. L-Isoleucine + NAD+ + H2O <=> (S)-3-Methyl-2-oxopentanoic acid + Ammonia + NADH + H+ (R02196, EC 1.4.1.9). Catalysed by leucine dehydrogenase: QL104_04910.
  L-Leucine <=> 4-Methyl-2-oxopentanoate. L-Leucine + H2O + NAD+ <=> 4-Methyl-2-oxopentanoate + Ammonia + NADH + H+ (R01088, EC 1.4.1.9). Catalysed by leucine dehydrogenase: QL104_04910.
  L-Leucine <=> 4-Methyl-2-oxopentanoate. L-Leucine + 2-Oxoglutarate <=> 4-Methyl-2-oxopentanoate + L-Glutamate (R01090, EC 2.6.1.42). Catalysed by branched-chain amino acid aminotransferase: QL104_13305.

Modules complete in this genome:
  Valine/isoleucine biosynthesis, pyruvate => valine / 2-oxobutanoate => isoleucine (M00019)
  Isoleucine biosynthesis, threonine => 2-oxobutanoate => isoleucine (M00570)
  Leucine biosynthesis, 2-oxoisovalerate => 2-oxoisocaproate (M00432)
